Organism: Aliidiomarina soli. Proteins placed by automatic annotation (unreviewed entries).

Member: preQ1 synthase (EC 1.7.1.13). Genes: queF (CWE14_01215, A0A432WLI6)
  7-aminomethyl-7-carbaguanine + 2 NADP(+) = 7-cyano-7-carbaguanine + 2 NADPH + 3 H(+) [RHEA:13409]
Member: tRNA-guanosine(34) preQ1 transglycosylase (EC 2.4.2.29). Genes: tgt (CWE14_11220, A0A432WDV2)
  7-aminomethyl-7-carbaguanine + guanosine(34) in tRNA = 7-aminomethyl-7-carbaguanosine(34) in tRNA + guanine [RHEA:24104]
Member: S-adenosylmethionine:tRNA ribosyltransferase-isomerase (EC 2.4.99.17). Genes: queA (CWE14_11215, A0A432WDX2)
  7-aminomethyl-7-carbaguanosine(34) in tRNA + S-adenosyl-L-methionine = epoxyqueuosine(34) in tRNA + adenine + L-methionine + 2 H(+) [RHEA:32155]
Member: epoxyqueuosine reductase (EC 1.17.99.6). Genes: queH (CWE14_14170, A0A432WC00), queG (CWE14_05825, A0A432WKB0)
  epoxyqueuosine(34) in tRNA + AH2 = queuosine(34) in tRNA + A + H2O [RHEA:32159]

Pathway: tRNA-queuosine biosynthesis (trna modification) in Aliidiomarina soli.
